Organism: Paenibacillus nuruki. Proteins placed by automatic annotation (unreviewed entries).

Other members. Genes: PTI45_02176 (A0A1E3L3V0), PTI45_02174 (A0A1E3L417), PTI45_02173 (A0A1E3L454), PTI45_02175 (A0A1E3L5G9)

Pathway: bacillaene biosynthesis (antibiotic biosynthesis) in Paenibacillus nuruki.
